Organism: Spirodela polyrhiza
Source: PlantRegMap (part 1 of 2)
Method: promoter scan with the factor's binding motif, no further support

Genes with the motif in their promoter (2156):
Spipo0G0001600, Spipo0G0007300, Spipo0G0008300, Spipo0G0008600, Spipo0G0010100, Spipo0G0010500, Spipo0G0010600, Spipo0G0010700, Spipo0G0015500, Spipo0G0016400, Spipo0G0016700, Spipo0G0019200, Spipo0G0019300, Spipo0G0019400, Spipo0G0019500, Spipo0G0019600, Spipo0G0020300, Spipo0G0020500, Spipo0G0020600, Spipo0G0020700, Spipo0G0021000, Spipo0G0021900, Spipo0G0022800, Spipo0G0022900, Spipo0G0023400,
Spipo0G0023700, Spipo0G0024200, Spipo0G0024500, Spipo0G0026000, Spipo0G0027600, Spipo0G0027700, Spipo0G0028800, Spipo0G0029600, Spipo0G0032700, Spipo0G0036800, Spipo0G0037100, Spipo0G0038000, Spipo0G0040300, Spipo0G0040400, Spipo0G0040800, Spipo0G0041700, Spipo0G0043200, Spipo0G0043700, Spipo0G0044600, Spipo0G0045200, Spipo0G0045400, Spipo0G0048800, Spipo0G0049600, Spipo0G0052000, Spipo0G0052200,
Spipo0G0052400, Spipo0G0052500, Spipo0G0053100, Spipo0G0053500, Spipo0G0053900, Spipo0G0054000, Spipo0G0054500, Spipo0G0054900, Spipo0G0055400, Spipo0G0058100, Spipo0G0059500, Spipo0G0063200, Spipo0G0063300, Spipo0G0063400, Spipo0G0064300, Spipo0G0064700, Spipo0G0064800, Spipo0G0065700, Spipo0G0068000, Spipo0G0068400, Spipo0G0068900, Spipo0G0071600, Spipo0G0071700, Spipo0G0072100, Spipo0G0074900,
Spipo0G0075800, Spipo0G0076700, Spipo0G0077100, Spipo0G0078700, Spipo0G0080100, Spipo0G0080600, Spipo0G0080700, Spipo0G0081300, Spipo0G0083000, Spipo0G0084900, Spipo0G0085400, Spipo0G0085500, Spipo0G0087000, Spipo0G0087100, Spipo0G0087200, Spipo0G0089000, Spipo0G0089200, Spipo0G0089300, Spipo0G0089600, Spipo0G0090700, Spipo0G0091600, Spipo0G0091700, Spipo0G0092900, Spipo0G0093300, Spipo0G0093400,
Spipo0G0093900, Spipo0G0094400, Spipo0G0094700, Spipo0G0095100, Spipo0G0095200, Spipo0G0095300, Spipo0G0097400, Spipo0G0099800, Spipo0G0100800, Spipo0G0102800, Spipo0G0104000, Spipo0G0105000, Spipo0G0105800, Spipo0G0106100, Spipo0G0106200, Spipo0G0107200, Spipo0G0110600, Spipo0G0110700, Spipo0G0111100, Spipo0G0111200, Spipo0G0112600, Spipo0G0112800, Spipo0G0114800, Spipo0G0118000, Spipo0G0118100,
Spipo0G0118600, Spipo0G0118800, Spipo0G0119300, Spipo0G0120000, Spipo0G0120700, Spipo0G0122500, Spipo0G0123100, Spipo0G0124200, Spipo0G0124300, Spipo0G0126100, Spipo0G0126300, Spipo0G0126800, Spipo0G0128200, Spipo0G0129100, Spipo0G0129200, Spipo0G0130900, Spipo0G0131600, Spipo0G0132100, Spipo0G0132600, Spipo0G0133100, Spipo0G0135100, Spipo0G0135200, Spipo0G0136900, Spipo0G0138200, Spipo0G0139500,
Spipo0G0141300, Spipo0G0141700, Spipo0G0141800, Spipo0G0142200, Spipo0G0142500, Spipo0G0143400, Spipo0G0143600, Spipo0G0143700, Spipo0G0144100, Spipo0G0144200, Spipo0G0146300, Spipo0G0147200, Spipo0G0148300, Spipo0G0151100, Spipo0G0152800, Spipo0G0156100, Spipo0G0156800, Spipo0G0157700, Spipo0G0161800, Spipo0G0163200, Spipo0G0163500, Spipo0G0165600, Spipo0G0166100, Spipo0G0166300, Spipo0G0167400,
Spipo0G0167500, Spipo0G0168000, Spipo0G0168400, Spipo0G0168600, Spipo0G0169100, Spipo0G0169700, Spipo0G0170100, Spipo0G0170500, Spipo0G0171200, Spipo0G0174600, Spipo0G0174900, Spipo0G0175100, Spipo0G0175500, Spipo0G0179600, Spipo0G0180300, Spipo0G0180600, Spipo0G0181800, Spipo0G0182400, Spipo0G0183800, Spipo0G0183900, Spipo0G0184400, Spipo0G0184700, Spipo0G0185000, Spipo0G0186600, Spipo0G0187100,
Spipo0G0188000, Spipo0G0188200, Spipo0G0188300, Spipo0G0189100, Spipo0G0189500, Spipo10G0006600, Spipo10G0007700, Spipo10G0008000, Spipo10G0008100, Spipo10G0009000, Spipo10G0009400, Spipo10G0010300, Spipo10G0010700, Spipo10G0011600, Spipo10G0012000, Spipo10G0012100, Spipo10G0013100, Spipo10G0013800, Spipo10G0014200, Spipo10G0015900, Spipo10G0016600, Spipo10G0018900, Spipo10G0019700, Spipo10G0023700, Spipo10G0027300,
Spipo10G0030000, Spipo10G0030800, Spipo10G0030900, Spipo10G0031600, Spipo10G0032900, Spipo10G0034400, Spipo10G0035400, Spipo10G0035600, Spipo10G0037200, Spipo10G0037800, Spipo10G0037900, Spipo10G0038100, Spipo10G0038900, Spipo10G0039900, Spipo10G0040100, Spipo10G0042200, Spipo10G0042900, Spipo10G0044300, Spipo10G0044600, Spipo10G0044700, Spipo10G0046100, Spipo10G0046700, Spipo10G0047500, Spipo10G0047700, Spipo10G0048000,
Spipo10G0048400, Spipo10G0048500, Spipo10G0048700, Spipo10G0048900, Spipo10G0049100, Spipo10G0050400, Spipo10G0053900, Spipo10G0054200, Spipo10G0056100, Spipo10G0056300, Spipo11G0001200, Spipo11G0002200, Spipo11G0003100, Spipo11G0007000, Spipo11G0007900, Spipo11G0008500, Spipo11G0009300, Spipo11G0009700, Spipo11G0009900, Spipo11G0010900, Spipo11G0011000, Spipo11G0011100, Spipo11G0012900, Spipo11G0013700, Spipo11G0014300,
Spipo11G0019300, Spipo11G0019400, Spipo11G0020000, Spipo11G0022700, Spipo11G0023100, Spipo11G0023200, Spipo11G0024000, Spipo11G0024300, Spipo11G0024400, Spipo11G0025200, Spipo11G0025500, Spipo11G0026900, Spipo11G0027500, Spipo11G0028100, Spipo11G0030200, Spipo11G0030400, Spipo11G0030500, Spipo11G0030900, Spipo11G0031400, Spipo11G0032100, Spipo11G0032200, Spipo11G0033200, Spipo11G0033300, Spipo11G0034900, Spipo11G0035000,
Spipo11G0035100, Spipo11G0035800, Spipo11G0036300, Spipo11G0036400, Spipo11G0037900, Spipo11G0039900, Spipo11G0042300, Spipo11G0043700, Spipo11G0044100, Spipo11G0045300, Spipo11G0046300, Spipo11G0047800, Spipo11G0048500, Spipo11G0048600, Spipo11G0049100, Spipo11G0050500, Spipo11G0051200, Spipo11G0051300, Spipo11G0051700, Spipo11G0051800, Spipo11G0054600, Spipo11G0055100, Spipo11G0055600, Spipo11G0057000, Spipo11G0058000,
Spipo11G0058900, Spipo11G0059200, Spipo11G0059300, Spipo11G0059500, Spipo11G0060000, Spipo11G0060500, Spipo11G0061400, Spipo11G0061500, Spipo11G0061600, Spipo11G0062200, Spipo11G0062300, Spipo11G0063000, Spipo11G0063300, Spipo11G0063500, Spipo12G0000300, Spipo12G0002500, Spipo12G0003800, Spipo12G0003900, Spipo12G0004000, Spipo12G0004100, Spipo12G0005900, Spipo12G0007100, Spipo12G0008000, Spipo12G0008800, Spipo12G0009900,
Spipo12G0010700, Spipo12G0010800, Spipo12G0011300, Spipo12G0012000, Spipo12G0012200, Spipo12G0015400, Spipo12G0015900, Spipo12G0016600, Spipo12G0016900, Spipo12G0018300, Spipo12G0019500, Spipo12G0021100, Spipo12G0022700, Spipo12G0024100, Spipo12G0024400, Spipo12G0024700, Spipo12G0024800, Spipo12G0025200, Spipo12G0025800, Spipo12G0029600, Spipo12G0030900, Spipo12G0032700, Spipo12G0033400, Spipo12G0033500, Spipo12G0033600,
Spipo12G0034200, Spipo12G0037500, Spipo12G0037800, Spipo12G0038800, Spipo12G0039000, Spipo12G0040200, Spipo12G0040500, Spipo12G0041000, Spipo12G0041500, Spipo12G0041600, Spipo12G0042400, Spipo12G0044700, Spipo12G0045500, Spipo12G0046100, Spipo12G0046800, Spipo12G0048000, Spipo12G0048600, Spipo12G0049100, Spipo12G0049600, Spipo12G0050500, Spipo12G0050700, Spipo12G0051000, Spipo12G0052100, Spipo12G0052200, Spipo12G0053200,
Spipo12G0053800, Spipo12G0054900, Spipo12G0055500, Spipo12G0058200, Spipo12G0058700, Spipo12G0059100, Spipo12G0060300, Spipo12G0060500, Spipo12G0062000, Spipo12G0062900, Spipo12G0063400, Spipo12G0065200, Spipo12G0065700, Spipo12G0065900, Spipo13G0000500, Spipo13G0000700, Spipo13G0001300, Spipo13G0002500, Spipo13G0002700, Spipo13G0004400, Spipo13G0004500, Spipo13G0005600, Spipo13G0007200, Spipo13G0007900, Spipo13G0008000,
Spipo13G0008100, Spipo13G0008300, Spipo13G0013300, Spipo13G0013400, Spipo13G0015600, Spipo13G0015700, Spipo13G0016500, Spipo13G0018200, Spipo13G0018300, Spipo13G0018700, Spipo13G0019800, Spipo13G0019900, Spipo13G0020700, Spipo13G0021100, Spipo13G0021300, Spipo13G0022800, Spipo13G0023300, Spipo13G0024000, Spipo13G0024600, Spipo13G0025900, Spipo13G0026000, Spipo13G0026200, Spipo13G0028100, Spipo13G0028600, Spipo13G0029100,
Spipo13G0029600, Spipo13G0029700, Spipo13G0029800, Spipo13G0030600, Spipo13G0033400, Spipo13G0033800, Spipo13G0033900, Spipo13G0034300, Spipo13G0034500, Spipo13G0034600, Spipo13G0035200, Spipo13G0035800, Spipo13G0036000, Spipo13G0036400, Spipo13G0037800, Spipo13G0037900, Spipo13G0038500, Spipo13G0039500, Spipo13G0039900, Spipo13G0040500, Spipo13G0040600, Spipo13G0041100, Spipo13G0042000, Spipo13G0042800, Spipo13G0043200,
Spipo13G0043500, Spipo13G0043900, Spipo13G0047900, Spipo13G0050800, Spipo13G0051200, Spipo13G0051500, Spipo13G0052600, Spipo13G0052700, Spipo13G0053700, Spipo13G0054500, Spipo13G0055100, Spipo14G0000100, Spipo14G0003200, Spipo14G0003600, Spipo14G0005400, Spipo14G0007200, Spipo14G0007300, Spipo14G0008500, Spipo14G0009300, Spipo14G0010100, Spipo14G0012700, Spipo14G0013000, Spipo14G0013800, Spipo14G0014400, Spipo14G0015700,
Spipo14G0016800, Spipo14G0018100, Spipo14G0018900, Spipo14G0019300, Spipo14G0021400, Spipo14G0022800, Spipo14G0025000, Spipo14G0025500, Spipo14G0025600, Spipo14G0026800, Spipo14G0029000, Spipo14G0029100, Spipo14G0029900, Spipo14G0030000, Spipo14G0031800, Spipo14G0032600, Spipo14G0034300, Spipo14G0035500, Spipo14G0036400, Spipo14G0037000, Spipo14G0038200, Spipo14G0039300, Spipo14G0041100, Spipo14G0041300, Spipo14G0041700,
Spipo14G0042900, Spipo14G0043200, Spipo14G0043800, Spipo14G0044100, Spipo14G0045000, Spipo14G0046000, Spipo14G0047200, Spipo14G0047400, Spipo14G0047500, Spipo14G0047900, Spipo14G0049300, Spipo14G0050400, Spipo14G0050900, Spipo14G0052200, Spipo14G0053800, Spipo14G0053900, Spipo14G0054800, Spipo14G0054900, Spipo14G0057300, Spipo14G0057500, Spipo14G0058100, Spipo15G0000200, Spipo15G0002700, Spipo15G0003200, Spipo15G0003400,
Spipo15G0004000, Spipo15G0004800, Spipo15G0005300, Spipo15G0006100, Spipo15G0006500, Spipo15G0006900, Spipo15G0007600, Spipo15G0009100, Spipo15G0009300, Spipo15G0009900, Spipo15G0010500, Spipo15G0010800, Spipo15G0011900, Spipo15G0018800, Spipo15G0019500, Spipo15G0019600, Spipo15G0020500, Spipo15G0021100, Spipo15G0021200, Spipo15G0021900, Spipo15G0022700, Spipo15G0022800, Spipo15G0023000, Spipo15G0023800, Spipo15G0024000,
Spipo15G0024900, Spipo15G0025700, Spipo15G0025900, Spipo15G0026200, Spipo15G0026600, Spipo15G0029100, Spipo15G0029700, Spipo15G0030600, Spipo15G0030700, Spipo15G0030800, Spipo15G0031600, Spipo15G0033000, Spipo15G0033700, Spipo15G0035300, Spipo15G0037600, Spipo15G0039500, Spipo15G0041800, Spipo15G0042100, Spipo15G0043000, Spipo15G0043200, Spipo15G0043500, Spipo15G0045600, Spipo15G0045900, Spipo15G0046100, Spipo15G0046600,
Spipo15G0046700, Spipo15G0047500, Spipo15G0048500, Spipo16G0001200, Spipo16G0002700, Spipo16G0003000, Spipo16G0004600, Spipo16G0005800, Spipo16G0006400, Spipo16G0007500, Spipo16G0007600, Spipo16G0008300, Spipo16G0009100, Spipo16G0009500, Spipo16G0009700, Spipo16G0010400, Spipo16G0010800, Spipo16G0011000, Spipo16G0011400, Spipo16G0012300, Spipo16G0013400, Spipo16G0014000, Spipo16G0014300, Spipo16G0015100, Spipo16G0016600,
Spipo16G0016800, Spipo16G0017400, Spipo16G0017700, Spipo16G0017800, Spipo16G0018100, Spipo16G0019000, Spipo16G0021000, Spipo16G0021600, Spipo16G0021800, Spipo16G0022200, Spipo16G0023100, Spipo16G0024000, Spipo16G0024800, Spipo16G0026200, Spipo16G0028300, Spipo16G0029700, Spipo16G0030000, Spipo16G0031200, Spipo16G0033700, Spipo16G0033800, Spipo16G0033900, Spipo16G0034200, Spipo16G0034500, Spipo16G0035100, Spipo16G0038000,
Spipo16G0038900, Spipo16G0040100, Spipo16G0040700, Spipo16G0040800, Spipo16G0042800, Spipo16G0043500, Spipo16G0043800, Spipo16G0045300, Spipo16G0045900, Spipo16G0046000, Spipo16G0047200, Spipo16G0047300, Spipo16G0048300, Spipo16G0048400, Spipo16G0049100, Spipo16G0050200, Spipo16G0051000, Spipo16G0051500, Spipo16G0051600, Spipo16G0051800, Spipo16G0052300, Spipo16G0053500, Spipo16G0053600, Spipo16G0053700, Spipo16G0054700,
Spipo16G0055400, Spipo16G0056000, Spipo16G0056300, Spipo16G0056800, Spipo17G0000400, Spipo17G0000700, Spipo17G0002600, Spipo17G0007100, Spipo17G0007900, Spipo17G0008000, Spipo17G0008500, Spipo17G0008700, Spipo17G0009400, Spipo17G0009500, Spipo17G0009600, Spipo17G0010500, Spipo17G0014800, Spipo17G0015200, Spipo17G0016000, Spipo17G0016400, Spipo17G0016500, Spipo17G0016700, Spipo17G0016800, Spipo17G0018200, Spipo17G0021500,
Spipo17G0021700, Spipo17G0021800, Spipo17G0022200, Spipo17G0022500, Spipo17G0022600, Spipo17G0023600, Spipo17G0023900, Spipo17G0026200, Spipo17G0026700, Spipo17G0026900, Spipo17G0027200, Spipo17G0027700, Spipo17G0028200, Spipo17G0028300, Spipo17G0028400, Spipo17G0028700, Spipo17G0028900, Spipo17G0030800, Spipo17G0030900, Spipo17G0034600, Spipo17G0036000, Spipo17G0036100, Spipo17G0037100, Spipo17G0038800, Spipo17G0039900,
Spipo17G0043100, Spipo17G0044000, Spipo17G0045200, Spipo17G0045300, Spipo17G0045700, Spipo17G0046200, Spipo17G0047000, Spipo17G0047400, Spipo17G0047500, Spipo17G0048000, Spipo18G0000100, Spipo18G0000600, Spipo18G0006400, Spipo18G0006600, Spipo18G0006800, Spipo18G0007600, Spipo18G0008400, Spipo18G0009100, Spipo18G0009300, Spipo18G0009600, Spipo18G0010300, Spipo18G0011200, Spipo18G0012100, Spipo18G0012200, Spipo18G0012800,
Spipo18G0014100, Spipo18G0016100, Spipo18G0017100, Spipo18G0018600, Spipo18G0018900, Spipo18G0019100, Spipo18G0019400, Spipo18G0019500, Spipo18G0020600, Spipo18G0022100, Spipo18G0022300, Spipo18G0022500, Spipo18G0023200, Spipo18G0023600, Spipo18G0024200, Spipo18G0024700, Spipo18G0025800, Spipo18G0026200, Spipo18G0027300, Spipo18G0028200, Spipo18G0029200, Spipo18G0029500, Spipo18G0029900, Spipo18G0031800, Spipo18G0033300,
Spipo18G0033400, Spipo18G0033700, Spipo18G0034200, Spipo18G0034300, Spipo18G0035300, Spipo18G0035800, Spipo18G0036400, Spipo18G0038400, Spipo19G0000600, Spipo19G0001400, Spipo19G0002000, Spipo19G0002100, Spipo19G0005200, Spipo19G0005400, Spipo19G0006000, Spipo19G0006100, Spipo19G0007500, Spipo19G0007600, Spipo19G0008100, Spipo19G0009300, Spipo19G0009800, Spipo19G0009900, Spipo19G0010000, Spipo19G0010700, Spipo19G0014600,
Spipo19G0015600, Spipo19G0016200, Spipo19G0017000, Spipo19G0017400, Spipo19G0019400, Spipo19G0020700, Spipo19G0020900, Spipo19G0021600, Spipo19G0021700, Spipo19G0021800, Spipo19G0024300, Spipo19G0025800, Spipo19G0026000, Spipo19G0026900, Spipo19G0027200, Spipo19G0027900, Spipo19G0028200, Spipo19G0028600, Spipo19G0030600, Spipo19G0030700, Spipo19G0032200, Spipo19G0032800, Spipo19G0034300, Spipo19G0034400, Spipo19G0035800,
Spipo19G0036000, Spipo19G0036500, Spipo19G0037300, Spipo19G0037600, Spipo19G0038000, Spipo1G0000400, Spipo1G0002100, Spipo1G0002900, Spipo1G0005600, Spipo1G0007200, Spipo1G0007700, Spipo1G0007900, Spipo1G0008800, Spipo1G0008900, Spipo1G0010100, Spipo1G0010300, Spipo1G0011400, Spipo1G0012200, Spipo1G0012300, Spipo1G0013100, Spipo1G0013300, Spipo1G0015000, Spipo1G0015400, Spipo1G0015900, Spipo1G0016000,
Spipo1G0016100, Spipo1G0017100, Spipo1G0017200, Spipo1G0018100, Spipo1G0018200, Spipo1G0018300, Spipo1G0018600, Spipo1G0018700, Spipo1G0019100, Spipo1G0019300, Spipo1G0019400, Spipo1G0020400, Spipo1G0021100, Spipo1G0021600, Spipo1G0023100, Spipo1G0024800, Spipo1G0025400, Spipo1G0025500, Spipo1G0026000, Spipo1G0027300, Spipo1G0029100, Spipo1G0031600, Spipo1G0036300, Spipo1G0036500, Spipo1G0037000,
Spipo1G0039100, Spipo1G0039800, Spipo1G0040100, Spipo1G0044100, Spipo1G0044600, Spipo1G0044700, Spipo1G0045400, Spipo1G0045500, Spipo1G0046000, Spipo1G0049400, Spipo1G0050100, Spipo1G0050200, Spipo1G0052300, Spipo1G0052900, Spipo1G0056400, Spipo1G0058100, Spipo1G0062000, Spipo1G0062200, Spipo1G0062600, Spipo1G0062800, Spipo1G0063700, Spipo1G0064700, Spipo1G0064800, Spipo1G0065000, Spipo1G0065100,
Spipo1G0065900, Spipo1G0067200, Spipo1G0067300, Spipo1G0067900, Spipo1G0068100, Spipo1G0068700, Spipo1G0068800, Spipo1G0069000, Spipo1G0069400, Spipo1G0070900, Spipo1G0071600, Spipo1G0072300, Spipo1G0075000, Spipo1G0075200, Spipo1G0078800, Spipo1G0079300, Spipo1G0080100, Spipo1G0081000, Spipo1G0081900, Spipo1G0082300, Spipo1G0083600, Spipo1G0084400, Spipo1G0084700, Spipo1G0086000, Spipo1G0086900,
Spipo1G0087300, Spipo1G0088200, Spipo1G0090900, Spipo1G0091100, Spipo1G0091600, Spipo1G0091800, Spipo1G0092100, Spipo1G0092400, Spipo1G0093100, Spipo1G0093300, Spipo1G0093400, Spipo1G0096500, Spipo1G0097600, Spipo1G0098000, Spipo1G0098500, Spipo1G0098600, Spipo1G0098800, Spipo1G0099000, Spipo1G0099200, Spipo1G0099800, Spipo1G0102500, Spipo1G0102700, Spipo1G0102800, Spipo1G0103300, Spipo1G0104600,
Spipo1G0104700, Spipo1G0105200, Spipo1G0105800, Spipo1G0108900, Spipo1G0109900, Spipo1G0110200, Spipo1G0110500, Spipo1G0111700, Spipo1G0112100, Spipo1G0112700, Spipo1G0114000, Spipo1G0117400, Spipo1G0117700, Spipo1G0119900, Spipo1G0120700, Spipo1G0120900, Spipo1G0121200, Spipo1G0121300, Spipo1G0121500, Spipo1G0122300, Spipo1G0122900, Spipo1G0124000, Spipo20G0000200, Spipo20G0003500, Spipo20G0004700,
Spipo20G0006800, Spipo20G0007100, Spipo20G0008200, Spipo20G0008300, Spipo20G0008600, Spipo20G0008700, Spipo20G0008800, Spipo20G0009000, Spipo20G0009900, Spipo20G0010500, Spipo20G0010800, Spipo20G0011100, Spipo20G0011700, Spipo20G0012300, Spipo20G0012500, Spipo20G0012600, Spipo20G0013200, Spipo20G0013400, Spipo20G0016900, Spipo20G0017000, Spipo20G0018000, Spipo20G0018600, Spipo20G0020000, Spipo20G0022300, Spipo20G0023500,
Spipo20G0023900, Spipo20G0024400, Spipo20G0025000, Spipo20G0025200, Spipo20G0025600, Spipo20G0025800, Spipo20G0027900, Spipo20G0028100, Spipo20G0028800, Spipo20G0028900, Spipo20G0029000, Spipo20G0029600, Spipo20G0029800, Spipo20G0035100, Spipo20G0036000, Spipo20G0036400, Spipo20G0036700, Spipo20G0037500, Spipo20G0037600, Spipo20G0037700, Spipo21G0000800, Spipo21G0001300, Spipo21G0001600, Spipo21G0001900, Spipo21G0006000,
Spipo21G0006900, Spipo21G0009500, Spipo21G0010200, Spipo21G0012300, Spipo21G0014600, Spipo21G0015300, Spipo21G0015700, Spipo21G0019400, Spipo21G0019500, Spipo21G0020500, Spipo21G0023400, Spipo21G0024800, Spipo21G0026900, Spipo21G0027000, Spipo21G0027300, Spipo21G0027800, Spipo21G0028500, Spipo21G0028600, Spipo21G0031500, Spipo21G0033800, Spipo21G0034500, Spipo21G0035200, Spipo21G0038300, Spipo21G0041200, Spipo21G0041500,
Spipo21G0043500, Spipo22G0000400, Spipo22G0001000, Spipo22G0001300, Spipo22G0001400, Spipo22G0002300, Spipo22G0002900, Spipo22G0003700, Spipo22G0003800, Spipo22G0004200, Spipo22G0004600, Spipo22G0005100, Spipo22G0005800, Spipo22G0008200, Spipo22G0008900, Spipo22G0009100, Spipo22G0010400, Spipo22G0010700, Spipo22G0010900, Spipo22G0011100, Spipo22G0011300, Spipo22G0011600, Spipo22G0012300, Spipo22G0012400, Spipo22G0012500

Regulon: Spipo15G0022300 targets
